Isopentenyl diphosphate biosynthesis via DXP pathway in Streptomyces puniciscabiei

Class: Isoprenoid biosynthesis. Proteins placed by automatic annotation (unreviewed entries).

Sub-pathway: isopentenyl diphosphate from 1-deoxy-D-xylulose 5-phosphate
Step 1 of 6: 1-deoxy-D-xylulose-5-phosphate reductoisomerase (EC 1.1.1.267). Genes: dxr (FB563_1105, A0A542UAS7)
  2-C-methyl-D-erythritol 4-phosphate + NADP(+) = 1-deoxy-D-xylulose 5-phosphate + NADPH + H(+) [RHEA:13717]
Step 2 of 6: 2-C-methyl-D-erythritol 4-phosphate cytidylyltransferase (EC 2.7.7.60). Genes: ispD (FB563_3172, A0A542UGF1), ispD (FB563_4293, A0A542UJH3)
  2-C-methyl-D-erythritol 4-phosphate + CTP + H(+) = 4-CDP-2-C-methyl-D-erythritol + diphosphate [RHEA:13429]
Step 3 of 6: 4-(cytidine 5'-diphospho)-2-C-methyl-D-erythritol kinase (EC 2.7.1.148). Genes: ispE (FB563_3523, A0A542UHE6)
  4-CDP-2-C-methyl-D-erythritol + ATP = 4-CDP-2-C-methyl-D-erythritol 2-phosphate + ADP + H(+) [RHEA:18437]
Step 4 of 6: 2-C-methyl-D-erythritol 2,4-cyclodiphosphate synthase (EC 4.6.1.12). Genes: ispF (FB563_3173, A0A542UGG6)
  4-CDP-2-C-methyl-D-erythritol 2-phosphate = 2-C-methyl-D-erythritol 2,4-cyclic diphosphate + CMP [RHEA:23864]
Step 5 of 6: (E)-4-hydroxy-3-methylbut-2-enyl-diphosphate synthase (flavodoxin) (EC 1.17.7.3). Genes: ispG (FB563_7409, A0A542T046), ispG (FB563_1101, A0A542UAQ7)
  (2E)-4-hydroxy-3-methylbut-2-enyl diphosphate + oxidized [flavodoxin] + H2O + 2 H(+) = 2-C-methyl-D-erythritol 2,4-cyclic diphosphate + reduced [flavodoxin] [RHEA:43604]
Step 6 of 6: 4-hydroxy-3-methylbut-2-enyl diphosphate reductase (EC 1.17.7.4). Genes: ispH (FB563_1764, A0A542UCK0)
  isopentenyl diphosphate + 2 oxidized [2Fe-2S]-[ferredoxin] + H2O = (2E)-4-hydroxy-3-methylbut-2-enyl diphosphate + 2 reduced [2Fe-2S]-[ferredoxin] + 2 H(+) [RHEA:24488]
  dimethylallyl diphosphate + 2 oxidized [2Fe-2S]-[ferredoxin] + H2O = (2E)-4-hydroxy-3-methylbut-2-enyl diphosphate + 2 reduced [2Fe-2S]-[ferredoxin] + 2 H(+) [RHEA:24825]
